Aeromonas veronii C4

Carbohydrate-active enzymes of this genome, by CAZy family (locus or protein name [GenBank protein]).
Taxonomy ID: 654
Lineage: cellular organisms; Bacteria; Pseudomonadati; Pseudomonadota; Gammaproteobacteria; Aeromonadales; Aeromonadaceae; Aeromonas
Glycoside Hydrolases (GH) in 45 proteins; GlycosylTransferases (GT) in 40 proteins; Polysaccharide Lyases (PL) in 1 proteins; Carbohydrate Esterases (CE) in 3 proteins; Auxiliary Activitys (AA) in 1 proteins; Carbohydrate-Binding Modules (CBM) in 23 proteins

GH1 (1): ONR73_10145 [UZE61522.1]
GH2 (1): ONR73_22405 (EbgA) [UZE59537.1]
GH9 (1): ONR73_06270 [UZE60828.1]
GH13 (5): ONR73_17270 [UZE58621.1]; ONR73_02400 [UZE60118.1]; ONR73_11515 [UZE61772.1]; ONR73_20560 (TreC) [UZE59207.1]; ONR73_05855 [UZE60752.1]
GH18+CBM5+CBM5 (2): ONR73_17985 [UZE58746.1]; ONR73_17975 [UZE58744.1]
GH18+CBM5+CBM73 (1): ONR73_22955 [UZE59634.1]
GH19+CBM5 (1): ONR73_12230 [UZE57711.1]
GH20 (2): ONR73_15755 [UZE58345.1]; ONR73_06260 [UZE60826.1]
GH23 (7): ONR73_13955 (MltF) [UZE58023.1]; ONR73_19935 (MltC) [UZE59097.1]; ONR73_07900 [UZE61891.1]; ONR73_15610 [UZE58319.1]; ONR73_21485 [UZE61989.1]; ONR73_01990 [UZE60051.1]; ONR73_04570 [UZE60513.1]
GH23+CBM50+CBM50+CBM50 (1): ONR73_08025 [UZE61143.1]
GH32 (1): ONR73_16215 [UZE58433.1]
GH36 (1): ONR73_12655 [UZE57787.1]
GH38 (1): ONR73_13340 (MngB) [UZE57910.1]
GH63 (1): ONR73_06130 (YgjK) [UZE60803.1]
GH73 (1): ONR73_15400 (FlgJ) [UZE58281.1]
GH77 (1): ONR73_19180 (MalQ) [UZE58963.1]
GH102 (1): ONR73_11480 (MltA) [UZE61766.1]
GH103 (2): ONR73_15695 (MltB) [UZE58333.1]; ONR73_17750 (MltB) [UZE58711.1]
GH104 (2): ONR73_19670 [UZE59048.1]; ONR73_14710 [UZE58165.1]
GH108 (1): ONR73_10790 [UZE61638.1]
GHnc (4): ONR73_18030 [UZE58755.1]; ONR73_18545 [UZE58848.1]; ONR73_03185 [UZE60264.1]; ONR73_12085 (MltG) [UZE57684.1]
GT1 (1): ONR73_03765 [UZE60365.1]
GT2 (6): ONR73_08785 [UZE61286.1]; ONR73_12500 [UZE57760.1]; ONR73_05870 [UZE60755.1]; ONR73_22590 [UZE59568.1]; ONR73_08800 [UZE61289.1]; ONR73_12990 [UZE57847.1]
GT4 (8): ONR73_12920 (fragment) [UZE57836.1]; ONR73_12890 [UZE57831.1]; ONR73_16345 [UZE58457.1]; ONR73_12985 [UZE57846.1]; ONR73_12925 (fragment) [UZE61928.1]; ONR73_00410 [UZE59772.1]; ONR73_12895 [UZE57832.1]; ONR73_13000 [UZE57849.1]
GT4+CE4 (1): ONR73_00385 [UZE59768.1]
GT5 (1): ONR73_20250 (GlgA) [UZE59156.1]
GT8 (1): ONR73_08790 [UZE61287.1]
GT9 (4): ONR73_00405 [UZE59771.1]; ONR73_22585 (WaaF) [UZE59567.1]; ONR73_00190 [UZE59736.1]; ONR73_22595 [UZE59569.1]
GT19 (1): ONR73_05575 (LpxB) [UZE60700.1]
GT25 (2): ONR73_00400 (fragment) [UZE61823.1]; ONR73_00395 (fragment) [UZE59770.1]
GT28 (1): ONR73_02045 (MurG) [UZE60061.1]
GT30 (1): ONR73_22580 (WaaA) [UZE59566.1]
GT35 (1): ONR73_10180 [UZE61528.1]
GT51 (4): ONR73_08670 (PbpC) [UZE61899.1]; ONR73_17385 [UZE58643.1]; ONR73_11065 (MtgA) [UZE61686.1]; ONR73_19030 (MrcB) [UZE58934.1]
GT104 (1): ONR73_17570 (EarP) [UZE58676.1]
GT119 (2): ONR73_02040 (FtsW) [UZE60060.1]; ONR73_17745 (RodA) [UZE58710.1]
GT121 (3): ONR73_00390 [UZE59769.1]; ONR73_12900 [UZE61927.1]; ONR73_12905 [UZE57833.1]
GTnc (2): ONR73_05860 [UZE60753.1]; ONR73_08745 (PseG) [UZE61278.1]
PLnc (1): ONR73_16350 [UZE58458.1]
CE9 (1): ONR73_15770 (NagA) [UZE58348.1]
CE11 (1): ONR73_02070 (LpxC) [UZE60066.1]
AA10+CBM73 (1): ONR73_20120 (GbpA) [UZE59131.1]
CBM5+CBM5 (1): ONR73_17970 [UZE61964.1]
CBM5+GH19+CBM73 (1): ONR73_17965 [UZE58743.1]
CBM34+GH13 (1): ONR73_00655 (MalZ) [UZE59814.1]
CBM41+CBM48+GH13 (1): ONR73_20035 (PulA) [UZE59114.1]
CBM48+GH13 (3): ONR73_19185 (GlgB) [UZE58964.1]; ONR73_10465 (GlgX) [UZE61583.1]; ONR73_19190 (GlgX) [UZE58965.1]
CBM50 (1): ONR73_22095 [UZE59476.1]
CBM50+CBM50 (2): ONR73_18695 [UZE58872.1]; ONR73_04030 [UZE60415.1]
CBM73 (1): ONR73_22960 [UZE59635.1]
CBM73+GH18+CBM5 (1): ONR73_17930 [UZE61963.1]
CBMnc (1): ONR73_00145 [UZE59728.1]